Streptomycin biosynthesis - Dietzia timorensis
KEGG pathway dtm00521
Organism: Dietzia timorensis (Prokaryotes > Bacteria > Actinomycetota > Dietzia)
Projected from a reference pathway through KEGG orthologs, so not all of it need apply to this organism.
Class: Metabolism > Biosynthesis of other secondary metabolites

[dTDP-L-Rha biosynthesis, Glc-1P => dTDP-L-Rha (module M00793, complete in this genome)]
Step 1: D-Glucose 1-phosphate => dTDP-glucose. dTTP + D-Glucose 1-phosphate <=> Diphosphate + dTDP-glucose (R02328, EC 2.7.7.24). Catalysed by glucose-1-phosphate thymidylyltransferase: BJL86_2566.
Step 2: dTDP-glucose => dTDP-4-oxo-6-deoxy-D-glucose. dTDP-glucose <=> dTDP-4-oxo-6-deoxy-D-glucose + H2O (R06513, EC 4.2.1.46). Catalysed by dTDP-glucose 4,6-dehydratase: BJL86_2567.
Step 3: dTDP-4-oxo-6-deoxy-D-glucose <=> dTDP-4-dehydro-beta-L-rhamnose (R06514, EC 5.1.3.13). Catalysed by dTDP-4-dehydrorhamnose 3,5-epimerase: BJL86_2556.
Step 4: dTDP-4-dehydro-beta-L-rhamnose => dTDP-L-rhamnose. dTDP-L-rhamnose + NADP+ <=> dTDP-4-dehydro-beta-L-rhamnose + NADPH + H+ (R02777, EC 1.1.1.133). Catalysed by dTDP-4-dehydrorhamnose reductase: BJL86_2565.

[Further reactions]
D-Glucose 6-phosphate <=> 1D-myo-Inositol 3-phosphate (R07324, EC 5.5.1.4). Catalysed by myo-inositol-1-phosphate synthase: BJL86_3284.
1D-myo-Inositol 3-phosphate => myo-Inositol. 1D-myo-Inositol 3-phosphate + H2O <=> myo-Inositol + Orthophosphate (R01187, EC 3.1.3.25). Catalysed by myo-inositol-1(or 4)-monophosphatase: BJL86_1076, BJL86_1432, BJL86_1557.

[Modules complete in this genome]
dTDP-L-Rha biosynthesis, Glc-1P => dTDP-L-Rha (M00793)
